# RNA biosynthesis > RNA polymerase II-dependent transcription > transcription co-activation > MEDIATOR complex > other components > component MED26

Organism: Manihot esculenta
Source: MapMan bin assignment (MapMan store resource 540)

Genes assigned to this bin (2):
- LOC110621214 (probable mediator of RNA polymerase II transcription subunit 26b)
- LOC110621932 (probable mediator of RNA polymerase II transcription subunit 26b)

Identifier: 15.3.4.4.5.2
Parent bin: RNA biosynthesis > RNA polymerase II-dependent transcription > transcription co-activation > MEDIATOR complex > other components
